Peptidoglycan biosynthesis - Gemmatimonas groenlandica
KEGG pathway ggr00550
Organism: Gemmatimonas groenlandica (Prokaryotes > Bacteria > Gemmatimonadota > Gemmatimonas)
The steps and any description are KEGG's general ones. This genome's genes are matched to them by orthology.
Only part of this genome's gene assignments is listed here.
Class: Metabolism > Glycan biosynthesis and metabolism

Reactions
* UDP-N-acetyl-alpha-D-glucosamine => UDP-N-acetyl-3-(1-carboxyvinyl)-D-glucosamine. Phosphoenolpyruvate + UDP-N-acetyl-alpha-D-glucosamine <=> UDP-N-acetyl-3-(1-carboxyvinyl)-D-glucosamine + Orthophosphate (R00660, EC 2.5.1.7). Catalysed by UDP-N-acetylglucosamine 1-carboxyvinyltransferase: murA (HKW67_06330).
* UDP-N-acetyl-3-(1-carboxyvinyl)-D-glucosamine => UDP-N-acetylmuramate. UDP-N-acetylmuramate + NAD+ <=> UDP-N-acetyl-3-(1-carboxyvinyl)-D-glucosamine + NADH + H+ (R03191, EC 1.3.1.98). Catalysed by UDP-N-acetylmuramate dehydrogenase: murB (HKW67_14875).
* UDP-N-acetylmuramate => UDP-N-acetylmuramoyl-L-alanine. ATP + UDP-N-acetylmuramate + L-Alanine <=> ADP + Orthophosphate + UDP-N-acetylmuramoyl-L-alanine (R03193, EC 6.3.2.8). Catalysed by UDP-N-acetylmuramate--alanine ligase: murC (HKW67_07170).
* UDP-N-acetylmuramoyl-L-alanine => UDP-N-acetylmuramoyl-L-alanyl-D-glutamate. ATP + UDP-N-acetylmuramoyl-L-alanine + D-Glutamate <=> ADP + Orthophosphate + UDP-N-acetylmuramoyl-L-alanyl-D-glutamate (R02783, EC 6.3.2.9). Catalysed by UDP-N-acetylmuramoylalanine--D-glutamate ligase: murD (HKW67_07185).
* UDP-N-acetylmuramoyl-L-alanyl-gamma-D-glutamyl-L-lysine + D-Alanyl-D-alanine => UDPMurNAc(oyl-L-Ala-D-gamma-Glu-L-Lys-D-Ala-D-Ala). ATP + UDP-N-acetylmuramoyl-L-alanyl-gamma-D-glutamyl-L-lysine + D-Alanyl-D-alanine <=> ADP + Orthophosphate + UDPMurNAc(oyl-L-Ala-D-gamma-Glu-L-Lys-D-Ala-D-Ala) (R04573, EC 6.3.2.10). Catalysed by UDP-N-acetylmuramoyl-tripeptide--D-alanyl-D-alanine ligase: murF (HKW67_07195).
* UDPMurNAc(oyl-L-Ala-D-gamma-Glu-L-Lys-D-Ala-D-Ala) + di-trans,poly-cis-Undecaprenyl phosphate => MurAc(oyl-L-Ala-D-gamma-Glu-L-Lys-D-Ala-D-Ala)-diphospho-undecaprenol. UDPMurNAc(oyl-L-Ala-D-gamma-Glu-L-Lys-D-Ala-D-Ala) + di-trans,poly-cis-Undecaprenyl phosphate <=> UMP + MurAc(oyl-L-Ala-D-gamma-Glu-L-Lys-D-Ala-D-Ala)-diphospho-undecaprenol (R05629, EC 2.7.8.13). Catalysed by phospho-N-acetylmuramoyl-pentapeptide-transferase: HKW67_07190.
* UDP-N-acetylmuramoyl-L-alanyl-D-glutamate => UDP-N-acetylmuramoyl-L-alanyl-gamma-D-glutamyl-meso-2,6-diaminopimelate. ATP + UDP-N-acetylmuramoyl-L-alanyl-D-glutamate + meso-2,6-Diaminoheptanedioate <=> ADP + Orthophosphate + UDP-N-acetylmuramoyl-L-alanyl-gamma-D-glutamyl-meso-2,6-diaminopimelate (R02788, EC 6.3.2.13). Catalysed by UDP-N-acetylmuramoyl-L-alanyl-D-glutamate--2,6-diaminopimelate ligase: HKW67_07200.
* UDP-N-acetylmuramoyl-L-alanyl-gamma-D-glutamyl-meso-2,6-diaminopimelate + D-Alanyl-D-alanine => UDP-N-acetylmuramoyl-L-alanyl-D-glutamyl-6-carboxy-L-lysyl-D-alanyl-D-alanine. ATP + UDP-N-acetylmuramoyl-L-alanyl-gamma-D-glutamyl-meso-2,6-diaminopimelate + D-Alanyl-D-alanine <=> ADP + Orthophosphate + UDP-N-acetylmuramoyl-L-alanyl-D-glutamyl-6-carboxy-L-lysyl-D-alanyl-D-alanine (R04617, EC 6.3.2.10). Catalysed by UDP-N-acetylmuramoyl-tripeptide--D-alanyl-D-alanine ligase: murF.
* UDP-N-acetylmuramoyl-L-alanyl-D-glutamyl-6-carboxy-L-lysyl-D-alanyl-D-alanine + di-trans,poly-cis-Undecaprenyl phosphate => Undecaprenyl-diphospho-N-acetylmuramoyl-L-alanyl-D-glutamyl-meso-2,6-diaminopimeloyl-D-alanyl-D-alanine. UDP-N-acetylmuramoyl-L-alanyl-D-glutamyl-6-carboxy-L-lysyl-D-alanyl-D-alanine + di-trans,poly-cis-Undecaprenyl phosphate <=> UMP + Undecaprenyl-diphospho-N-acetylmuramoyl-L-alanyl-D-glutamyl-meso-2,6-diaminopimeloyl-D-alanyl-D-alanine (R05630, EC 2.7.8.13). Catalysed by phospho-N-acetylmuramoyl-pentapeptide-transferase: HKW67_07190.
* UDP-N-acetyl-3-(1-carboxyvinyl)-D-glucosamine => UDP-N-acetylmuramate. UDP-N-acetylmuramate + NADP+ <=> UDP-N-acetyl-3-(1-carboxyvinyl)-D-glucosamine + NADPH + H+ (R03192, EC 1.3.1.98). Catalysed by UDP-N-acetylmuramate dehydrogenase: murB.
* trans,trans-Farnesyl diphosphate => di-trans,poly-cis-Undecaprenyl diphosphate. trans,trans-Farnesyl diphosphate + 8 Isopentenyl diphosphate <=> di-trans,poly-cis-Undecaprenyl diphosphate + 8 Diphosphate (R06447, EC 2.5.1.31). Catalysed by undecaprenyl diphosphate synthase: HKW67_05175, uppS (HKW67_17720).
* di-trans,poly-cis-Undecaprenyl diphosphate => di-trans,poly-cis-Undecaprenyl phosphate. di-trans,poly-cis-Undecaprenyl diphosphate + H2O <=> di-trans,poly-cis-Undecaprenyl phosphate + Orthophosphate (R05627, EC 3.6.1.27). Catalysed by undecaprenyl-diphosphatase: uppP (HKW67_06425).

Other genes on the map
* mtgA (HKW67_03780): peptidoglycan glycosyltransferase [K03814; EC 2.4.99.28]
* HKW67_11730: PBP1A family penicillin-binding protein [K05366; EC 2.4.99.28, 3.4.16.4]
* mrdA (HKW67_05245): penicillin-binding protein 2 [K05515; EC 3.4.16.4]
* rodA (HKW67_05250): peptidoglycan glycosyltransferase [K05837; EC 2.4.99.28]
* dacB (HKW67_02165): serine-type D-Ala-D-Ala carboxypeptidase/endopeptidase (penicillin-binding protein 4) [K07259; EC 3.4.16.4, 3.4.21.-]
* dacB (HKW67_12570): serine-type D-Ala-D-Ala carboxypeptidase/endopeptidase (penicillin-binding protein 4) [K07259; EC 3.4.16.4, 3.4.21.-]
* HKW67_12860: PBP1A family penicillin-binding protein [K21464; EC 2.4.99.28, 3.4.16.4]
